A pathway in Pan troglodytes.

Interactions (the order is not curated; it follows the arrows of the diagram):
1. PTGER3:PTGER2:PTGER1:PTGER4 complex leads to SRC
2. SRC leads to MMP1
3. MMP1 leads to EGF
4. EGFR leads to KRAS:NRAS:HRAS complex
5. KRAS:NRAS:HRAS complex leads to PIK3CB:PIK3CD:PIK3CG:PIK3CA complex
6. KRAS:NRAS:HRAS complex leads to BRAF
7. PIK3CB:PIK3CD:PIK3CG:PIK3CA complex leads to AKT1:AKT2:AKT3 complex
8. AKT1:AKT2:AKT3 complex leads to PTGS2
9. BRAF leads to MAPK3:MAPK1 complex
10. MAPK3:MAPK1 complex leads to PTGS2
11. Arachidonic acid leads to PTGES2 (promoted by PTGS2)
12. PLA1A leads to mitochondria (promoted by MAPK3:MAPK1 complex)
13. mitochondria leads to Arachidonic acid (promoted by PTGS2)
14. Arachidonic acid leads to PTGES2
15. nucleus leads to CYP19A1
16. CYP19A1 leads to E2
17. E2 leads to ESR1:E2 complex
18. ESR1:E2 complex leads to SRC
19. ESR1:E2 complex leads to ESR1:E2 complex

Genes and proteins (26): ESR1, KRAS, NRAS, HRAS, PIK3CB, PIK3CD, PIK3CG, AKT1, AKT2, AKT3, MAPK3, MAPK1, CYP19A1, PTGES2, BRAF, PIK3CA, EGF, PTGS2, EGFR, MMP1, SRC, PLA1A, PTGER3, PTGER2, PTGER1, PTGER4

Metabolites: Arachidonic acid (CHEBI:15843), E2 (CHEBI:606564)

Pathway name: Relationship between inflammation, COX-2 and EGFR
Organism: Pan troglodytes. WikiPathways WP4483.
This pathway was inferred from Homo sapiens pathway WP4483.gpml (WP4483_r134778) with a 96.0% conversion rate.
Classified as: arachidonic acid metabolic pathway

Arachidonic acid metabolic pathway can be activated by inflammation (stimulus). Arachidonic acid is released from membrane phospholipids by a phospholipase A2 (PLA-2) enzyme and converted to bioactive PGE-2 by COX-2. PGE2 induces transactivation of the EGFR by triggering Src and PGE2, an important regulator of CYP19A1 gene expression, stimulates CYP19A1 activity to increase localized estrogen 17-beta-estradiol (E2). The E2 binds to the classical ER to promote its dimerization and translocation to the nucleus where it modulates the expression of estrogen target genes (COX-2). The interaction of E2 with ER-alpha also activates signaling cascades that promote cell proliferation, such as the activation of c-Src tyrosine kinase (Src). Src activation stimulates a matrix metalloproteinase cascade that culminates in liberating the EGF. The free EGF ligand binds to EGFR family receptors that activate ERK signaling cascade. Cytosolic phospholipase A2 (cPLA) is a substrate for ERK and phosphorylation of cPLA (cPLAp), promoting its association with intracellular membranes such as those of the endoplasmic reticulum and mitochondria releasing lysophospholipids and arachidonic acid from these membranes. COX-2 catalyzes the conversion of arachidonic acid into PGE-2. 

These key molecules and pathways that connect chronic inflammation with inflammation-associated oncogenic transformation could be targeted by drugs or natural products for novel preventive and therapeutic strategies for malignant mesothelioma.

Diagram labels: Stimulus; PLA-2; DNA; Nucleus
References:
- Nuvoli B et al. (2013) Cyclooxygenase-2, epidermal growth factor receptor, and aromatase signaling in inflammation and mesothelioma. Mol Cancer Ther. PMID 23729401